Organism: Parachlamydia acanthamoebae UV-7. Proteins placed by automatic annotation (unreviewed entries).

Sub-pathway: glycine from L-threonine
Step 1 of 2: L-threonine 3-dehydrogenase (EC 1.1.1.103). Genes: tdh (PUV_11810, F8KZ08)
  L-threonine + NAD(+) = (2S)-2-amino-3-oxobutanoate + NADH + H(+) [RHEA:13161]
Step 2 of 2: glycine C-acetyltransferase (EC 2.3.1.29). Genes: kbl (PUV_11820, F8KZ09)
  glycine + acetyl-CoA = (2S)-2-amino-3-oxobutanoate + CoA [RHEA:20736]

Pathway: L-threonine degradation via oxydo-reductase pathway (amino-acid degradation) in Parachlamydia acanthamoebae UV-7.
